Organism: Flavobacterium cucumis. Proteins placed by automatic annotation (unreviewed entries).

Sub-pathway: protoheme from protoporphyrin-IX
Step 1 of 1: protoporphyrin ferrochelatase (EC 4.98.1.1); coproporphyrin ferrochelatase (EC 4.99.1.9). Genes: hemH (SAMN05443547_0701, A0A1M7ZUA2)
  heme b + 2 H(+) = protoporphyrin IX + Fe(2+) [RHEA:22584]
  Fe-coproporphyrin III + 2 H(+) = coproporphyrin III + Fe(2+) [RHEA:49572]

Pathway: protoheme biosynthesis (porphyrin-containing compound metabolism) in Flavobacterium cucumis.
